A KEGG organism pathway
Organism: Azospirillum baldaniorum Sp245 (Prokaryotes > Bacteria > Alphaproteobacteria > Azospirillum)
Genes are placed on KEGG's reference pathway by orthology. The organism may not use every step.

[Genes]
* AZOBR_p60010: putative HlyD family secretion protein [K11003]
* AZOBR_p60011: putative Toxin secretion ABC transporter (ATP-binding and membrane protein); hlyB-like protein [K11004]
* secD (AZOBR_p120096): protein-export membrane protein secD [K12257]
* secF (AZOBR_p120095): protein-export membrane protein secF [K03074]
* secE (AZOBR_160014): preprotein translocase membrane subunit [K03073]
* secG (AZOBR_100315): preprotein translocase membrane subunit [K03075]
* secY (AZOBR_150235): preprotein translocase secY subunit [K03076]
* yajC (AZOBR_p120097): preprotein translocase (YajC) [K03210]
* oxaA (AZOBR_40140): inner membrane insertion protein [K03217]
* secA (AZOBR_40040): preprotein translocase secA subunit [K03070; EC 7.4.2.8]
* ftsY (AZOBR_200188): cell division protein [K03110]
* secB (AZOBR_10381): protein export chaperone [K03071]
* ffh (AZOBR_40187): GTPase of the signal recognition particle [K03106; EC 3.6.5.4]
* tatA (AZOBR_p120109): sec-independent protein translocase protein tatA/E homolog [K03116]
* AZOBR_p330162: putative Sec-independent protein translocase protein TatA/E (fragment) [K03116]
* tatB (AZOBR_p120108): TatABCE protein translocation system subunit [K03117]
* tatC (AZOBR_p120107): TatABCE protein translocation system subunit [K03118]
* AZOBR_p1140126: conserved protein of unknown function [K11904]
* AZOBR_p1150012: conserved protein of unknown function [K11903]
* AZOBR_30026: conserved protein of unknown function [K11891]
* AZOBR_p1100001: protein of unknown function [K11891]
* AZOBR_p1150011: conserved protein of unknown function [K11891]
* conserved protein of unknown function (AZOBR_30025): putative OmpA/MotB domain [K11892]
* AZOBR_p1150009: conserved protein of unknown function [K11892]
* clpV (AZOBR_p1140127): protein clpV1 [K11907]
* AZOBR_180278: serine/threonine protein kinase [K11912; EC 2.7.11.1]

Name of this pathway: Bacterial secretion system - Azospirillum baldaniorum Sp245
KEGG pathway abs03070
Class: Environmental Information Processing > Membrane transport
